A KEGG organism pathway
Organism: Flagellimonas aurea (Prokaryotes > Bacteria > Bacteroidota > Flagellimonas)
Genes are placed on KEGG's reference pathway by orthology. The organism may not use every step.
Only part of this genome's gene assignments is listed here.

[Genes]
ABWH94_13195: RNA polymerase sigma factor RpoD/SigA [K03086]
rpoN (ABWH94_01250): RNA polymerase sigma-54 factor [K03092]

The pathway described above: Flagellar assembly - Flagellimonas aurea
KEGG pathway faw02040
Class: Cellular Processes > Cell motility
